Organism: Streptococcus pyogenes serotype M1. Proteins placed by automatic annotation (unreviewed entries).

Sub-pathway: ppGpp from GTP
Step 1 of 2: GTP diphosphokinase (EC 2.7.6.5). Genes: relA (SPy_1981, Q99XX3)
  GTP + ATP = guanosine 3'-diphosphate 5'-triphosphate + AMP [RHEA:22088]

Not placed at a step:
Other members. Genes: SPy_1125 (Q99ZQ8), SPy_0873 (Q9A0A1)

Pathway: ppGpp biosynthesis (purine metabolism) in Streptococcus pyogenes serotype M1.
